MapMan bin: Coenzyme metabolism > tetrapyrrol biosynthesis > protoporphyrin IX formation > coproporphyrinogen III oxidase activities > oxygen-dependent coproporphyrinogen III oxidase (HemF)
Species: Salvia bowleyana
Database: MapMan bin assignment (PLAZA 5.0)
Identifier: 7.12.4.2.1
Parent bin: Coenzyme metabolism > tetrapyrrol biosynthesis > protoporphyrin IX formation > coproporphyrinogen III oxidase activities

Genes assigned to this bin (1):
- SalBow8G0095
